A KEGG organism pathway
Organism: Shewanella sediminis (Prokaryotes > Bacteria > other Gammaproteobacteria > Shewanella)
Projected from a reference pathway through KEGG orthologs, so not all of it need apply to this organism.

## Reactions
* 5-Fluoromuconolactone => 2-Maleylacetate. 5-Fluoromuconolactone + H2O <=> 2-Maleylacetate + Hydrofluoric acid (R08120, EC 3.1.1.45). Catalysed by carboxymethylenebutenolidase: Ssed_0826.
* 4-Fluoromuconolactone => 2-Maleylacetate. 4-Fluoromuconolactone + H2O <=> 2-Maleylacetate + Hydrofluoric acid (R08121, EC 3.1.1.45). Catalysed by carboxymethylenebutenolidase: Ssed_0826.

## Compounds on the reference map, across all species
Catechol; 2-Maleylacetate; 2-Chlorobenzoate; 2-Fluorobenzoate; 3-Fluorobenzoate; 4-Chlorobenzoate; 4-Fluorobenzoate; 4-Fluorobenzoyl-CoA; 4-Hydroxybenzoyl-CoA; 3,5-Dibromo-4-hydroxybenzoate; Bromoxynil; 4-Chlorobenzoyl-CoA; 2,4-Dichlorobenzoate; 2,4-Dichlorobenzoyl-CoA; Fluorobenzene; 3,5-Dibromo-4-hydroxybenzamide; 2,6-Dibromophenol; 2,6-Dibromohydroquinone; 2-Bromomaleylacetate; 3-Fluorocatechol; 4-Fluorocatechol; 3-Fluoro-cis,cis-muconate; 2-Fluoro-cis,cis-muconate; 4-Fluoromuconolactone; 5-Fluoromuconolactone; 3-Fluorocyclohexadiene-cis,cis-1,2-diol-1-carboxylate; 5-Fluorocyclohexadiene-cis,cis-1,2-diol-1-carboxylate; 4-Fluorocyclohexadiene-cis,cis-1,2-diol-1-carboxylate; 6-Fluorocyclohexadiene-cis,cis-1,2-diol-1-carboxylate; 2-Fluorocyclohexadiene-cis,cis-1,2-diol-1-carboxylate; 4-Fluorocyclohexadiene-cis,cis-1,2-diol; 1-Fluorocyclohexadiene-cis,cis-1,2-diol

Name of this pathway: Fluorobenzoate degradation - Shewanella sediminis
KEGG pathway sse00364
Class: 09100 Metabolism > 09111 Xenobiotics biodegradation and metabolism
